Organism: Porphyromonas circumdentaria. Proteins placed by automatic annotation (unreviewed entries).

Sub-pathway: formate from pyruvate
Step 1 of 1: formate C-acetyltransferase (EC 2.3.1.54). Genes: SAMN02745171_00188 (A0A1T4KWL3)
  formate + acetyl-CoA = pyruvate + CoA [RHEA:11844]

Pathway: pyruvate fermentation (fermentation) in Porphyromonas circumdentaria.
